Organism: Haloarcula taiwanensis. Proteins placed by automatic annotation (unreviewed entries).

Sub-pathway: D-ribose 5-phosphate from D-ribulose 5-phosphate (non-oxidative stage)
Step 1 of 1: ribose-5-phosphate isomerase (EC 5.3.1.6). Genes: rpiA (BVU17_14570, A0A2H5A1R7)
  aldehydo-D-ribose 5-phosphate = D-ribulose 5-phosphate [RHEA:14657]

Sub-pathway: D-ribulose 5-phosphate from D-glucose 6-phosphate (oxidative stage)
Step 1 of 3: glucose-6-phosphate dehydrogenase [NAD(P)(+)] (EC 1.1.1.363). Genes: BVU17_13435 (A0A2H5A156)
  D-glucose 6-phosphate + NAD(+) = 6-phospho-D-glucono-1,5-lactone + NADH + H(+) [RHEA:38215]

Not placed at a step:
Member: phosphogluconate dehydrogenase (NAD(+)-dependent, decarboxylating) (EC 1.1.1.343). Genes: BVU17_12895 (A0A2H5A0X3)
  6-phospho-D-gluconate + NAD(+) = D-ribulose 5-phosphate + CO2 + NADH [RHEA:33023]

Pathway: pentose phosphate pathway (carbohydrate degradation) in Haloarcula taiwanensis.
